Organism: Paenibacillus faecis. Proteins placed by automatic annotation (unreviewed entries).

Sub-pathway: L-cysteine from L-serine
Step 1 of 2: serine O-acetyltransferase (EC 2.3.1.30). Genes: cysE (FRY98_27975, A0A5D0CIT7)
  L-serine + acetyl-CoA = O-acetyl-L-serine + CoA [RHEA:24560]
Step 2 of 2: cysteine synthase (EC 2.5.1.47). Genes: cysK (FRY98_17585, A0A5D0CS81), cysK (FRY98_06270, A0A5D0CZY0), cysK (FRY98_01780, A0A5D0D0H5)
  O-acetyl-L-serine + hydrogen sulfide = L-cysteine + acetate [RHEA:14829]

Pathway: L-cysteine biosynthesis (amino-acid biosynthesis) in Paenibacillus faecis.
